Isopentenyl diphosphate biosynthesis via DXP pathway in Microbacterium bovistercoris

Class: Isoprenoid biosynthesis. Proteins placed by automatic annotation (unreviewed entries).

Sub-pathway: isopentenyl diphosphate from 1-deoxy-D-xylulose 5-phosphate
Step 1 of 6: 1-deoxy-D-xylulose-5-phosphate reductoisomerase (EC 1.1.1.267). Genes: dxr (DY023_05900, A0A371NWS7)
  2-C-methyl-D-erythritol 4-phosphate + NADP(+) = 1-deoxy-D-xylulose 5-phosphate + NADPH + H(+) [RHEA:13717]
Step 3 of 6: 4-(cytidine 5'-diphospho)-2-C-methyl-D-erythritol kinase (EC 2.7.1.148). Genes: ispE (DY023_15340, A0A371NQ21)
  4-CDP-2-C-methyl-D-erythritol + ATP = 4-CDP-2-C-methyl-D-erythritol 2-phosphate + ADP + H(+) [RHEA:18437]
Step 4 of 6: 2-C-methyl-D-erythritol 2,4-cyclodiphosphate synthase (EC 4.6.1.12); 2-C-methyl-D-erythritol 4-phosphate cytidylyltransferase (EC 2.7.7.60). Genes: ispDF (DY023_08440, A0A371NU88)
  4-CDP-2-C-methyl-D-erythritol 2-phosphate = 2-C-methyl-D-erythritol 2,4-cyclic diphosphate + CMP [RHEA:23864]
  2-C-methyl-D-erythritol 4-phosphate + CTP + H(+) = 4-CDP-2-C-methyl-D-erythritol + diphosphate [RHEA:13429]
Step 5 of 6: (E)-4-hydroxy-3-methylbut-2-enyl-diphosphate synthase (flavodoxin) (EC 1.17.7.3). Genes: ispG (DY023_05925, A0A371NVJ3)
  (2E)-4-hydroxy-3-methylbut-2-enyl diphosphate + oxidized [flavodoxin] + H2O + 2 H(+) = 2-C-methyl-D-erythritol 2,4-cyclic diphosphate + reduced [flavodoxin] [RHEA:43604]
Step 6 of 6: 4-hydroxy-3-methylbut-2-enyl diphosphate reductase (EC 1.17.7.4). Genes: ispH (DY023_03515, A0A371NX52)
  dimethylallyl diphosphate + 2 oxidized [2Fe-2S]-[ferredoxin] + H2O = (2E)-4-hydroxy-3-methylbut-2-enyl diphosphate + 2 reduced [2Fe-2S]-[ferredoxin] + 2 H(+) [RHEA:24825]
  isopentenyl diphosphate + 2 oxidized [2Fe-2S]-[ferredoxin] + H2O = (2E)-4-hydroxy-3-methylbut-2-enyl diphosphate + 2 reduced [2Fe-2S]-[ferredoxin] + 2 H(+) [RHEA:24488]
